Regulon: 336031 targets
Species: Arabidopsis lyrata
Database: PlantRegMap
Method: promoter motif matches that lie in conserved elements or pass the FunTFBS conservation filter

Targets with a functional binding site (FunTFBS) (51):
474924, 937617, 477320, 493988, 476856, 923732, 477449, 921640, 934930, 323917, 490161, 482282, 910662, 344577, 478556, 497327, 916295, 470256, 918948, 927565, 952007, 496608, 484327, 347425, 477207,
487509, 317188, 314227, 326692, 321210, 941048, 352267, 349536, 486227, 921680, 945441, 915958, 480767, 942653, 489268, 890208, 494432, 346095, 477546, 926743, 932494, 339498, 487314, 940223, 479112,
471343

Targets with a motif in a conserved element (164):
313733, 315955, 316317, 318077, 321151, 322499, 323445, 325400, 327396, 327595, 328652, 329010, 329070, 329563, 332471, 332687, 344930, 345735, 346169, 347467, 348240, 353047, 354732, 358443, 358961,
470282, 471812, 472048, 472165, 472211, 472619, 472644, 473144, 473609, 474180, 475192, 475340, 476353, 476537, 476564, 476847, 476940, 477198, 477206, 477332, 477828, 478259, 478964, 478998, 479753,
480670, 480768, 480948, 480966, 481192, 481239, 481693, 481819, 483291, 483491, 484193, 484289, 484639, 484672, 485583, 485913, 486026, 486082, 486507, 486642, 486927, 487008, 487324, 487877, 488227,
488863, 488996, 489351, 489360, 489834, 489999, 490316, 490649, 490819, 491325, 491508, 492421, 492716, 492772, 492773, 492876, 493227, 493556, 493564, 493877, 494159, 494931, 495371, 496856, 889972,
890115, 890334, 890380, 892043, 896317, 897453, 897454, 899703, 900975, 901342, 901965, 902768, 905975, 907482, 908764, 910787, 914165, 917356, 919275, 921440, 922992, 923618, 924110, 925020, 925432,
926124, 926523, 927573, 929600, 930044, 930309, 931005, 931988, 931996, 931998, 932970, 933499, 933737, 934014, 934108, 934717, 934773, 935524, 935749, 938640, 938754, 938779, 939938, 940090, 940152,
940723, 941859, 941935, 943294, 944750, 945737, 946947, 947602, 950749, 950854, 950979, 951478, 951906, 952329
